One subsystem of Gut microbiome atlas model msp_0887, a genome-scale metabolic model of unclassified Lachnospiraceae (metagenomic species pangenome msp_0887): 14 reactions.
The model file names no subsystems; reactions are grouped by the subsystem or pathway that their identifiers have in BiGG, VMH, KEGG or MetaCyc, so a group may be only a fragment of its pathway.

1. 4-Hydroxy-2-oxoglutarate glyoxylate-lyase, EC 4.1.3.16, 4.1.1.3, 4.1.2.14
   4-Hydroxy-2-oxoglutarate → Pyruvate + Glyoxalate  (cytosol)

2. Glycolate:NADP+ oxidoreductase, EC 1.1.1.79, 1.1.1.26
   NADPH + Glyoxalate + H+ → NADP + Glycolate  (cytosol)

3. (S)-2-Hydroxy-acid:oxygen 2-oxidoreductase, EC 1.1.3.15
   O2 + Glycolate → H2O2 + Glyoxalate  (cytosol)

4. Glycolate:NAD+ oxidoreductase, EC 1.1.1.26, 1.1.1.29
   NADH + Glyoxalate + H+ → NAD + Glycolate  (cytosol)

5. Formate:NAD+ oxidoreductase, EC 1.2.1.2
   NAD + Formate → NADH + CO2  (cytosol)

6. glycine synthase, EC 2.1.2.10
   NAD + Glycine + Tetrahydrofolate ⇌ NADH + CO2 + NH3 + 5-10-Methylenetetrahydrofolate  (cytosol)

7. glycolaldehyde:NAD+ oxidoreductase, EC 1.2.1.21
   H2O + NAD + Glycolaldehyde → NADH + 2 H+ + Glycolate  (cytosol)

8. 2-Phosphoglycolate phosphohydrolase, EC 3.1.3.18
   H2O + 2-Phosphoglycolate → Phosphate + H+ + Glycolate  (cytosol)

9. (R)-Glycerate:NAD+ oxidoreductase, EC 1.1.1.60
   NADH + H+ + Tartronate semialdehyde → NAD + Glycerate  (cytosol)

10. (R)-Glycerate:NADP+ oxidoreductase, EC 1.1.1.60
   NADPH + H+ + Tartronate semialdehyde → NADP + Glycerate  (cytosol)

11. meso-Tartaric acid:NAD+ oxidoreductase, EC 1.1.1.93
   NADH + H+ + Oxaloglycolate → NAD + meso-Tartrate  (cytosol)

12. (3R)-3-Hydroxybutanoyl-CoA hydro-lyase, EC 4.2.1.55
   (R)-3-Hydroxybutanoyl-CoA ⇌ H2O + Crotonyl-CoA  (cytosol)

13. tartrate dehydrogenase, EC 1.1.1.93
   NADH + H+ + Oxaloglycolate → NAD + Tartrate  (cytosol)

14. L-Glutamate:ferredoxin oxidoreductase (transaminating), EC 1.4.7.1
   2-Oxoglutarate + L-Glutamine + 2 H+ + 2 Reducedferredoxin → 2 L-Glutamate + 2 Oxidizedferredoxin  (cytosol)

Subsystem: Glyoxylate and dicarboxylate metabolism